Organism: Macrococcus epidermidis. Proteins placed by automatic annotation (unreviewed entries).

Sub-pathway: S-adenosylmethioninamine from S-adenosyl-L-methionine
Step 1 of 1: adenosylmethionine decarboxylase (EC 4.1.1.50). Genes: speH (BHU61_07240, A0A327ZRY3)
  S-adenosyl-L-methionine + H(+) = S-adenosyl 3-(methylsulfanyl)propylamine + CO2 [RHEA:15981]

Pathway: S-adenosylmethioninamine biosynthesis (amine and polyamine biosynthesis) in Macrococcus epidermidis.
